One subsystem of AGORA2 Clostridioides difficile ERR2221119, a genome-scale metabolic model of Clostridioides difficile ERR2221119, version 2.01: 3 reactions and 2 genes.

reaction | equation | compartment | EC | gene rule | PMID
6, 7-Dihydropteridine Reductase | 6,7-dihydrobiopterin + proton + Nicotinamide adenine dinucleotide - reduced => Nicotinamide adenine dinucleotide + 5,6,7,8-tetrahydrobiopterin | cytosol | 1.5.1.34 | ERR2221119.contigs.RAST.CDS.640 | -
GTP Cyclohydrolase I | GTP + Water => 7,8-dihydroneopterin 3-triphosphate(4-) + Formate + proton | cytosol | 3.5.4.16 | ERR2221119.contigs.RAST.CDS.2166 | -
NADPH:6, 7-Dihydropteridine Oxidoreductase Ec:1.5.1.34 | 6,7-dihydrobiopterin + proton + Nicotinamide adenine dinucleotide phosphate - reduced => Nicotinamide adenine dinucleotide phosphate + 5,6,7,8-tetrahydrobiopterin | cytosol | - | ERR2221119.contigs.RAST.CDS.640 | -

Genes: ERR2221119.contigs.RAST.CDS.640, ERR2221119.contigs.RAST.CDS.2166

Subsystem: Tetrahydrobiopterin metabolism